Drought escape (DE) via ABA-independent pathway

Organism: Vitis vinifera
Source: Plant Reactome R-VVN-9928946

Inferred computationally, by protein orthology, from the curated rice pathway; names of forms and residue numbers follow that pathway's proteins.

Part of: Mild drought

Steps (the source gives no order; links and order are inferred where one step's product is used by another):

1. Expression of PRR37 (ABA-independent)
Outputs: Homologues of PRR37
Location: nucleoplasm
Inhibited by: Mild drought [cytosol]
Where:
  Homologues of PRR37 = any of Vitvi06g00368, Vitvi13g00203
Leads to: step 2

2. Expression of Hd1 (ABA-independent)
Outputs: Vitvi14g01296
Location: nucleoplasm
Positive regulators: Homologues of PRR37

Members (3): Vitvi06g00368, Vitvi13g00203, Vitvi14g01296